Creatine biosynthesis in Dryoscopus gambensis

Class: Amine and polyamine biosynthesis. Proteins placed by automatic annotation (unreviewed entries).

Sub-pathway: creatine from L-arginine and glycine
Step 1 of 2: glycine amidinotransferase (EC 2.1.4.1). Genes: Gatm (DRYGAM_R08339, A0A851DSM3)
  L-arginine + glycine = guanidinoacetate + L-ornithine [RHEA:13201]
